A KEGG organism pathway
Organism: Magnetococcus marinus (Prokaryotes > Bacteria > other Pseudomonadota > Magnetococcus)
The steps and any description are KEGG's general ones. This genome's genes are matched to them by orthology.

## Interactions and regulation (reference wiring, genes placed by orthology)
- Mmc1_0630 [cheA] group (Mmc1_0630 [cheA], Mmc1_1482 [cheA], Mmc1_1834 [cheA], Mmc1_2285 [cheA], Mmc1_3576 [cheA]) activates Mmc1_0626 [cheB] group (Mmc1_0626 [cheB], Mmc1_1480 [cheB], Mmc1_1835 [cheB], Mmc1_2635 [cheB], Mmc1_3581 [cheB], Mmc1_3390 [cheBR], Mmc1_3393 [cheBR]) by phosphorylation.
- Mmc1_0626 [cheB] group activates and inhibits Mmc1_2118 [mcp]/Mmc1_3578 [mcp] by demethylation.
- Mmc1_2118 [mcp]/Mmc1_3578 [mcp] activates Mmc1_0630 [cheA] group.
- Mmc1_0625 [cheR] group (Mmc1_0625 [cheR], Mmc1_1481 [cheR], Mmc1_1831 [cheR], Mmc1_2113 [cheR], Mmc1_3582 [cheR], Mmc1_3390 [cheBR], Mmc1_3393 [cheBR]) activates and inhibits Mmc1_2118 [mcp]/Mmc1_3578 [mcp] by methylation.
- Mmc1_3527 [cheC] binds Mmc1_0701 [cheD]/Mmc1_1007 [cheD].
- Mmc1_0701 [cheD]/Mmc1_1007 [cheD] activates Mmc1_2118 [mcp]/Mmc1_3578 [mcp].
- The complex of Mmc1_3567 [fliN] + Mmc1_3568 [fliM] + Mmc1_0270 [fliG] acts indirectly on the complex of Mmc1_1945 [motA] + Mmc1_1946 [motB].
- D-Ribose activates Mmc1_2451 [rbsB].

## Genes
- Mmc1_0625: MCP methyltransferase, CheR-type [K00575; EC 2.1.1.80]
- Mmc1_1481: MCP methyltransferase, CheR-type [K00575; EC 2.1.1.80]
- Mmc1_1831: MCP methyltransferase, CheR-type [K00575; EC 2.1.1.80]
- Mmc1_2113: MCP methyltransferase, CheR-type [K00575; EC 2.1.1.80]
- Mmc1_3582: MCP methyltransferase, CheR-type [K00575; EC 2.1.1.80]
- Mmc1_0270: flagellar motor switch protein FliG [K02410]
- Mmc1_3568: flagellar motor switch protein FliM [K02416]
- Mmc1_3567: flagellar motor switch protein FliN [K02417]
- Mmc1_1945: chemotaxis protein MotA [K02556]
- Mmc1_1946: chemotaxis protein MotB [K02557]
- Mmc1_2118: methyl-accepting chemotaxis sensory transducer [K03406]
- Mmc1_3578: methyl-accepting chemotaxis sensory transducer [K03406]
- Mmc1_0630: CheA signal transduction histidine kinase [K03407; EC 2.7.13.3]
- Mmc1_1482: CheA signal transduction histidine kinases [K03407; EC 2.7.13.3]
- Mmc1_1834: CheA signal transduction histidine kinases [K03407; EC 2.7.13.3]
- Mmc1_2285: CheA signal transduction histidine kinases [K03407; EC 2.7.13.3]
- Mmc1_3576: CheA signal transduction histidine kinases [K03407; EC 2.7.13.3]
- Mmc1_3527: CheC, inhibitor of MCP methylation [K03410]
- Mmc1_0701: CheD [K03411; EC 3.5.1.44]
- Mmc1_1007: CheD [K03411; EC 3.5.1.44]
- Mmc1_0626: response regulator receiver modulated CheB methylesterase [K03412; EC 3.1.1.61, 3.5.1.44]
- Mmc1_1480: response regulator receiver modulated CheB methylesterase [K03412; EC 3.1.1.61, 3.5.1.44]
- Mmc1_1835: response regulator receiver modulated CheB methylesterase [K03412; EC 3.1.1.61, 3.5.1.44]
- Mmc1_2635: CheB methylesterase [K03412; EC 3.1.1.61, 3.5.1.44]
- Mmc1_3581: response regulator receiver modulated CheB methylesterase [K03412; EC 3.1.1.61, 3.5.1.44]
- Mmc1_2451: ribose transport system substrate-binding protein [K10439]
- Mmc1_3390: MCP methyltransferase, CheR-type [K13924; EC 2.1.1.80, 3.1.1.61]
- Mmc1_3393: putative PAS/PAC sensor protein [K13924; EC 2.1.1.80, 3.1.1.61]

This pathway is Bacterial chemotaxis - Magnetococcus marinus.
KEGG pathway mgm02030
Class: Cellular Processes > Cell motility

Chemotaxis is the process by which cells sense chemical gradients in their environment and then move towards more favorable conditions. In chemotaxis, events at the receptors control autophosphorylation of the CheA histidine kinase, and the phosphohistidine is the substrate for the response regulator CheY, which catalyzes the transfer of the phosphoryl group to a conserved aspartate. The resulting CheY-P can interact with the switch mechanism in the motor. This interaction causes a change in behavior, such as in direction or speed of rotation of flagella.
